# Other types of O-glycan biosynthesis - Phaenicophaeus curvirostris (chestnut-breasted malkoha)
KEGG pathway pcur00514
Organism: Phaenicophaeus curvirostris (chestnut-breasted malkoha) (Eukaryotes > Animals > Birds > other Neoaves)
Derived from the reference map by orthology, which does not show that the pathway is active here.
Only part of this genome's gene assignments is listed here.
Class: Metabolism > Glycan biosynthesis and metabolism

O-linked glycosylation is the attachment of monosaccharides to the hydroxyl groups of amino acids, mostly serine and threonine, and is found in eukaryotes, archaea and bacteria. O-glycans exhibit diverse types of modifications where the innermost monosaccharide is N-acetylgalactosamine (map00512), mannose in mammals (map00515), and others (this map) including N-acetylglucosamine, fucose, glucose, galactose, mannose in yeast and arabinose in plants.

Reactions
* UDP-alpha-D-galactose + Procollagen 5-hydroxy-L-lysine <=> UDP + 5-(D-Galactosyloxy)-L-lysine-procollagen (R03380, EC 2.4.1.50). Catalysed by collagen beta-1,O-galactosyltransferase: COLGALT2 (138723373).
* UDP-D-galactose + Tn antigen <=> UDP + Thomsen-Friedenreich antigen (R05908, EC 2.4.1.122). Catalysed by glycoprotein-N-acetylgalactosamine 3-beta-galactosyltransferase: C1GALT1 (138722002).
* GDP-L-fucose + [Protein]-L-serine <=> GDP + G13052 (R09295, EC 2.4.1.221). Catalysed by peptide-O-fucosyltransferase: POFUT2 (138722566), POFUT1 (138728305).
* UDP-N-acetyl-D-glucosamine + G13052 <=> UDP + G13053 (R09296, EC 2.4.1.222). Catalysed by fringe: MFNG (138720261), LFNG (138727728), RFNG (138728833).
* CMP-N-acetylneuraminate + G13054 <=> CMP + G05914 (R09297, EC 2.4.3.6). Catalysed by N-acetyllactosaminide alpha-2,3-sialyltransferase (sialyltransferase 6): ST3GAL3 (138723666).
* CMP-N-acetylneuraminate + G13054 <=> CMP + G10982 (R09298, EC 2.4.3.1). Catalysed by beta-galactoside alpha-2,6-sialyltransferase (sialyltransferase 2): ST6GAL2 (138731368).
* UDP-D-galactose + G13053 <=> UDP + G13054 (R09299, EC 2.4.1.-). Catalysed by beta-1,4-galactosyltransferase 1: B4GALT1 (138733056); beta-1,4-galactosyltransferase 2: B4GALT2 (138723670); beta-1,4-galactosyltransferase 3: 138725872.
* UDP-N-acetyl-D-glucosamine + [Protein]-L-serine <=> UDP + G12573 (R09304, EC 2.4.1.255). Catalysed by EGF domain-specific O-GlcNAc transferase: EOGT (138725027).
* UDP-D-glucose + G13052 <=> UDP + G10981 (R09316, EC 2.4.1.-). Catalysed by UDP-glucose:O-linked fucose beta-1,3-glucosyltransferase: B3GLCT (138735086).
